FMN biosynthesis in Brachyspira suanatina

Class: Cofactor biosynthesis. Proteins placed by automatic annotation (unreviewed entries).

Sub-pathway: FMN from riboflavin (ATP route)
Step 1 of 1: riboflavin kinase (EC 2.7.1.26); FAD synthase (EC 2.7.7.2). Genes: BRSU_1833 (A0A0G4K8U9)
  riboflavin + ATP = FMN + ADP + H(+) [RHEA:14357]
  FMN + ATP + H(+) = FAD + diphosphate [RHEA:17237]
